plasmalogen metabolic pathway
Sus scrofa, Rat Genome Database Pathway Ontology annotations

Those metabolic reactions involved in the synthesis, utilization and/or degradation of plasmalogen, a type of ether phospholipid found in many tissues, particularly in the cardiovascular, immune and nervous system.

Identifier: PW:0001876
Parent terms: is a glycerophospholipid metabolic pathway
Child terms with annotated genes: plasmalogen biosynthetic pathway (5)
Evidence codes: ISO sequence orthology

Genes annotated directly: ISO from SMPDB (5):
- CEPT1 (choline/ethanolamine phosphotransferase 1)
- GNPAT (glyceronephosphate O-acyltransferase)
- AGPAT1 (1-acylglycerol-3-phosphate O-acyltransferase 1)
- PLPP1 (phospholipid phosphatase 1)
- AGPS (alkylglycerone phosphate synthase)
